Cytoskeleton organisation > microtubular network > microtubule dynamics > microtubule (MT) plus-end-tracking > MT plus-end-tracking protein (EB1)
Zoysia japonica ssp. nagirizaki, MapMan bin assignment (PLAZA 5.0)

Identifier: 20.1.5.1.1
Parent bin: Cytoskeleton organisation > microtubular network > microtubule dynamics > microtubule (MT) plus-end-tracking

Genes assigned to this bin (4):
- Zjn_sc00092.1.g01290.1.am.mk
- Zjn_sc00004.1.g11550.1.sm.mkhc
- Zjn_sc00086.1.g00780.1.am.mk
- Zjn_sc00023.1.g04370.1.sm.mkhc
